Dimethylallyl diphosphate biosynthesis in Rugosibacter aromaticivorans

Class: Isoprenoid biosynthesis. Proteins placed by automatic annotation (unreviewed entries).

Sub-pathway: dimethylallyl diphosphate from (2E)-4-hydroxy-3-methylbutenyl diphosphate
Step 1 of 1: 4-hydroxy-3-methylbut-2-enyl diphosphate reductase (EC 1.17.7.4). Genes: ispH (PG1C_13560, A0A0C5JBF3)
  dimethylallyl diphosphate + 2 oxidized [2Fe-2S]-[ferredoxin] + H2O = (2E)-4-hydroxy-3-methylbut-2-enyl diphosphate + 2 reduced [2Fe-2S]-[ferredoxin] + 2 H(+) [RHEA:24825]
  isopentenyl diphosphate + 2 oxidized [2Fe-2S]-[ferredoxin] + H2O = (2E)-4-hydroxy-3-methylbut-2-enyl diphosphate + 2 reduced [2Fe-2S]-[ferredoxin] + 2 H(+) [RHEA:24488]
